Organism: Zea mays
Source: MapMan bin assignment (MapMan store resource 537)

Genes assigned to this bin (2):
- LOC100274052 (uncharacterized LOC100274052)
- Zm00001d043841

MapMan bin: Photosynthesis > photorespiration > glycerate kinase
Identifier: 1.3.7
Parent bin: Photosynthesis > photorespiration
